Organism: Halobellus ruber. Proteins placed by automatic annotation (unreviewed entries).

Sub-pathway: glycine from L-serine
Step 1 of 1: glycine hydroxymethyltransferase (EC 2.1.2.1). Genes: glyA (H5V44_10340, A0A7J9SIY7)
  (6R)-5,10-methylene-5,6,7,8-tetrahydrofolate + glycine + H2O = (6S)-5,6,7,8-tetrahydrofolate + L-serine [RHEA:15481]

Pathway: glycine biosynthesis (amino-acid biosynthesis) in Halobellus ruber.
